Butanoate metabolism - Rhodococcoides fascians D188
KEGG pathway rfa00650
Organism: Rhodococcoides fascians D188 (Prokaryotes > Bacteria > Actinomycetota > Rhodococcoides)
Projected from a reference pathway through KEGG orthologs, so not all of it need apply to this organism.
Class: Metabolism > Carbohydrate metabolism

[GABA (gamma-Aminobutyrate) shunt (module M00027, complete in this genome)]
1. L-Glutamate => 4-Aminobutanoate. L-Glutamate <=> 4-Aminobutanoate + CO2 (R00261, EC 4.1.1.15). Catalysed by glutamate decarboxylase: gadA (A3L23_01795).
2. 4-Aminobutanoate <=> Succinate semialdehyde. 4-Aminobutanoate + 2-Oxoglutarate <=> Succinate semialdehyde + L-Glutamate (R01648, EC 2.6.1.19). Catalysed by 4-aminobutyrate aminotransferase: davT (A3L23_03747); 4-aminobutyrate aminotransferase / (S)-3-amino-2-methylpropionate transaminase / 5-aminovalerate transaminase: gabT_1 (A3L23_00331).
3. Succinate semialdehyde => Succinate. Succinate semialdehyde + NAD+ + H2O <=> Succinate + NADH + H+ (R00713, EC 1.2.1.16). Catalysed by succinate-semialdehyde dehydrogenase / glutarate-semialdehyde dehydrogenase: sad_1 (A3L23_00330), sad_2 (A3L23_00617), gabD2 (A3L23_01955), gabD1 (A3L23_03349), sad_4 (A3L23_03749). Alternatively: Succinate semialdehyde + NADP+ + H2O <=> Succinate + NADPH + H+ (R00714, EC 1.2.1.16, 1.2.1.79). Catalysed by succinate-semialdehyde dehydrogenase / glutarate-semialdehyde dehydrogenase: sad_1, sad_2, gabD2, gabD1, sad_4.

[Ketone body biosynthesis, acetyl-CoA => acetoacetate/3-hydroxybutyrate/acetone (module M00088, partly present)]
1. Acetyl-CoA <=> Acetoacetyl-CoA. 2 Acetyl-CoA <=> CoA + Acetoacetyl-CoA (R00238, EC 2.3.1.9). Catalysed by acetyl-CoA C-acetyltransferase: fadA_1 (A3L23_00314), fadI (A3L23_01384), A3L23_02150, fadA_2 (A3L23_02333), A3L23_02960, A3L23_03568, pcaF (A3L23_03716).
2. Acetoacetyl-CoA + Acetyl-CoA => (S)-3-Hydroxy-3-methylglutaryl-CoA. Reaction R01978. No gene is listed for this step.
3. (S)-3-Hydroxy-3-methylglutaryl-CoA => Acetoacetate + Acetyl-CoA. (S)-3-Hydroxy-3-methylglutaryl-CoA <=> Acetyl-CoA + Acetoacetate (R01360, EC 4.1.3.4). Catalysed by hydroxymethylglutaryl-CoA lyase: ccl (A3L23_00630), yngG (A3L23_01259).
4. Acetoacetate <=> (R)-3-Hydroxybutanoate. (R)-3-Hydroxybutanoate + NAD+ <=> Acetoacetate + NADH + H+ (R01361, EC 1.1.1.30). Catalysed by 3-hydroxybutyrate dehydrogenase: bdhA_1 (A3L23_01022), bdhA_2 (A3L23_02321).
5. From the product of step 3: Acetoacetate => Acetone. Reaction R01366. No gene is listed for this step.

[Further reactions]
- Acetoacetate <=> Acetoacetyl-CoA. Succinyl-CoA + Acetoacetate <=> Succinate + Acetoacetyl-CoA (R00410, EC 2.8.3.5). Catalysed by 3-oxoacid CoA-transferase subunit A: scoA_1 (A3L23_02453), scoA_2 (A3L23_03722); 3-oxoacid CoA-transferase subunit B: scoB_1 (A3L23_02452), scoB_2 (A3L23_03723).
- Acetoacetate => Acetoacetyl-CoA. ATP + Acetoacetate + CoA <=> AMP + Diphosphate + Acetoacetyl-CoA (R01357, EC 6.2.1.16). Catalysed by acetoacetyl-CoA synthetase: acsA_1 (A3L23_00279).
- Propan-2-ol <=> Acetone. Propan-2-ol + NAD+ <=> Acetone + NADH + H+ (R10703, EC 1.1.1.-). Catalysed by NAD+-dependent secondary alcohol dehydrogenase Adh1: adhT_2 (A3L23_02700).
- Succinate <=> Fumarate. Quinone + Succinate <=> Hydroquinone + Fumarate (R02164, EC 1.3.5.1). Catalysed by succinate dehydrogenase flavoprotein subunit: sdhA (A3L23_00132); succinate dehydrogenase iron-sulfur subunit: sdhB (A3L23_00133); succinate dehydrogenase cytochrome b subunit: sdhC (A3L23_00130); succinate dehydrogenase membrane anchor subunit: A3L23_00131.
- Pyruvate => (S)-2-Acetolactate. (S)-2-Acetolactate + CO2 <=> 2 Pyruvate (R00226, EC 2.2.1.6). Catalysed by acetolactate synthase I/II/III large subunit: ilvB1 (A3L23_04735); acetolactate synthase I/III small subunit: ilvH (A3L23_04734).
- (R)-Acetoin <=> (R,R)-Butane-2,3-diol. (R,R)-Butane-2,3-diol + NAD+ <=> (R)-Acetoin + NADH + H+ (R02946, EC 1.1.1.4). Catalysed by (R,R)-butanediol dehydrogenase / meso-butanediol dehydrogenase / diacetyl reductase: gutB_1 (A3L23_01000), A3L23_02473, gutB_5 (A3L23_03388), gutB_6 (A3L23_03391); meso-butanediol dehydrogenase / (S,S)-butanediol dehydrogenase / diacetyl reductase: budC_1 (A3L23_02474).
- Diacetyl => (R)-Acetoin. (R)-Acetoin + NAD+ <=> Diacetyl + NADH + H+ (R02855, EC 1.1.1.303). Catalysed by (R,R)-butanediol dehydrogenase / meso-butanediol dehydrogenase / diacetyl reductase: gutB_1, A3L23_02473, gutB_5, gutB_6; meso-butanediol dehydrogenase / (S,S)-butanediol dehydrogenase / diacetyl reductase: budC_1.
- Diacetyl => (S)-Acetoin. Diacetyl + NADH + H+ <=> (S)-Acetoin + NAD+ (R09078, EC 1.1.1.304). Catalysed by meso-butanediol dehydrogenase / (S,S)-butanediol dehydrogenase / diacetyl reductase: budC_1; meso-butanediol dehydrogenase / (S,S)-butanediol dehydrogenase / diacetyl reductase: xecD (A3L23_00999).
- (S)-Acetoin <=> (S,S)-Butane-2,3-diol. (S,S)-Butane-2,3-diol + NAD+ <=> (S)-Acetoin + NADH + H+ (R03707, EC 1.1.1.76). Catalysed by meso-butanediol dehydrogenase / (S,S)-butanediol dehydrogenase / diacetyl reductase: budC_1; meso-butanediol dehydrogenase / (S,S)-butanediol dehydrogenase / diacetyl reductase: xecD.
- Crotonoyl-CoA <=> (S)-3-Hydroxybutanoyl-CoA. (S)-3-Hydroxybutanoyl-CoA <=> Crotonoyl-CoA + H2O (R03026, EC 4.2.1.17). Catalysed by enoyl-CoA hydratase: echA8_2 (A3L23_03257), A3L23_04767; 3-hydroxyacyl-CoA dehydrogenase / enoyl-CoA hydratase / 3-hydroxybutyryl-CoA epimerase: fadB_3 (A3L23_02185), fadJ (A3L23_02334).
- (S)-3-Hydroxybutanoyl-CoA <=> Acetoacetyl-CoA. (S)-3-Hydroxybutanoyl-CoA + NAD+ <=> Acetoacetyl-CoA + NADH + H+ (R01975, EC 1.1.1.35). Catalysed by 3-hydroxyacyl-CoA dehydrogenase / enoyl-CoA hydratase / 3-hydroxybutyryl-CoA epimerase: fadB_3, fadJ.
- (S)-3-Hydroxybutanoyl-CoA <=> Acetoacetyl-CoA. (S)-3-Hydroxybutanoyl-CoA + NADP+ <=> Acetoacetyl-CoA + NADPH + H+ (R01976, EC 1.1.1.157). Catalysed by 3-hydroxybutyryl-CoA dehydrogenase: hbd_1 (A3L23_00405), fadB2_1 (A3L23_01485), hbd_2 (A3L23_02227), fadB2_2 (A3L23_02747).
- (S)-3-Hydroxybutanoyl-CoA <=> (R)-3-Hydroxybutanoyl-CoA (R03276, EC 5.1.2.3). Catalysed by 3-hydroxyacyl-CoA dehydrogenase / enoyl-CoA hydratase / 3-hydroxybutyryl-CoA epimerase: fadB_3, fadJ.
- meso-2,3-Butanediol <=> (S)-Acetoin. meso-2,3-Butanediol + NAD+ <=> (S)-Acetoin + NADH + H+ (R10504, EC 1.1.1.-). Catalysed by (R,R)-butanediol dehydrogenase / meso-butanediol dehydrogenase / diacetyl reductase: gutB_1, A3L23_02473, gutB_5, gutB_6.
- meso-2,3-Butanediol <=> (R)-Acetoin. meso-2,3-Butanediol + NAD+ <=> (R)-Acetoin + NADH + H+ (R10505, EC 1.1.1.-). Catalysed by meso-butanediol dehydrogenase / (S,S)-butanediol dehydrogenase / diacetyl reductase: budC_1; meso-butanediol dehydrogenase / (S,S)-butanediol dehydrogenase / diacetyl reductase: xecD.
- Propane => Propan-2-ol. Propane + NADH + H+ + Oxygen <=> Propan-2-ol + NAD+ + H2O (R10702, EC 1.14.13.227). Catalysed by propane 2-monooxygenase large subunit: mmoX (A3L23_02108); propane 2-monooxygenase small subunit: mmoY (A3L23_02106); propane monooxygenase reductase component: mmoC (A3L23_02107); propane monooxygenase coupling protein: A3L23_02105.

[Other genes on the map]
- ccrA2 (A3L23_04984): Crotonyl-CoA reductase [K28720; EC 1.3.1.129]

[Modules complete in this genome]
- GABA (gamma-Aminobutyrate) shunt (M00027)
